Phytohormone action > jasmonic acid > biosynthesis > allene oxidase synthase (AOS)
Brassica napus, MapMan bin assignment (PLAZA 5.0)

Identifier: 11.7.1.3
Parent bin: Phytohormone action > jasmonic acid > biosynthesis

Genes assigned to this bin (2):
- A02p27410
- C02p43360
